One subsystem of ecModel_batch_improved (Yeast-Species-GEMs, ec_Lachancea_fermentati_GEM), a genome-scale metabolic model of Lachancea fermentati: 443 reactions and 26 genes (part 3 of 4).

- triglyceride (1-16:1, 2-18:1, 3-18:1) + 1-acylglycerophosphoethanolamine (18:1) => diglyceride (1-16:1, 2-18:1) + phosphatidylethanolamine (1-18:1, 2-18:1) in the endoplasmic reticulum membrane. PE (1-18:1, 2-18:1) diacylglycerol (1-16:1, 2-18:1) acyltransferase, ER membrane (reversible) (EC 2.3.1.158), encoded by A0A1G4M916_LACFM.
- diglyceride (1-16:1, 2-18:1) + phosphatidylethanolamine (1-18:1, 2-18:1) => triglyceride (1-16:1, 2-18:1, 3-18:1) + 1-acylglycerophosphoethanolamine (18:1) in the endoplasmic reticulum membrane. PE (1-18:1, 2-18:1) diacylglycerol (1-16:1, 2-18:1) acyltransferase, ER membrane (EC 2.3.1.158), encoded by A0A1G4M916_LACFM.
- triglyceride (1-16:1, 2-18:1, 3-18:1) + 1-acylglycerophosphocholine (16:0) => diglyceride (1-16:1, 2-18:1) + phosphatidylcholine (1-16:0, 2-18:1) in the endoplasmic reticulum membrane. PC (1-16:0, 2-18:1) diacylglycerol (1-16:1, 2-18:1) acyltransferase, ER membrane (reversible) (EC 2.3.1.158), encoded by A0A1G4M916_LACFM.
- diglyceride (1-16:1, 2-18:1) + phosphatidylcholine (1-16:0, 2-16:1) => triglyceride (1-16:1, 2-18:1, 3-16:1) + 1-acylglycerophosphocholine (16:0) in the endoplasmic reticulum membrane. PC (1-16:0, 2-16:1) diacylglycerol (1-16:1, 2-18:1) acyltransferase, ER membrane (EC 2.3.1.158), encoded by A0A1G4M916_LACFM.
- triglyceride (1-16:1, 2-18:1, 3-16:1) + 1-acylglycerophosphocholine (18:0) => diglyceride (1-16:1, 2-18:1) + phosphatidylcholine (1-18:0, 2-16:1) in the endoplasmic reticulum membrane. PC (1-18:0, 2-16:1) diacylglycerol (1-16:1, 2-18:1) acyltransferase, ER membrane (reversible) (EC 2.3.1.158), encoded by A0A1G4M916_LACFM.
- diglyceride (1-16:1, 2-18:1) + phosphatidylcholine (1-16:1, 2-16:1) => triglyceride (1-16:1, 2-18:1, 3-16:1) + 1-acylglycerophosphocholine (16:1) in the endoplasmic reticulum membrane. PC (1-16:1, 2-16:1) diacylglycerol (1-16:1, 2-18:1) acyltransferase, ER membrane (EC 2.3.1.158), encoded by A0A1G4M916_LACFM.
- triglyceride (1-16:1, 2-18:1, 3-16:1) + 1-acylglycerophosphocholine (18:1) => diglyceride (1-16:1, 2-18:1) + phosphatidylcholine (1-18:1, 2-16:1) in the endoplasmic reticulum membrane. PC (1-18:1, 2-16:1) diacylglycerol (1-16:1, 2-18:1) acyltransferase, ER membrane (reversible) (EC 2.3.1.158), encoded by A0A1G4M916_LACFM.
- diglyceride (1-16:1, 2-18:1) + phosphatidylcholine (1-18:0, 2-16:1) => triglyceride (1-16:1, 2-18:1, 3-16:1) + 1-acylglycerophosphocholine (18:0) in the endoplasmic reticulum membrane. PC (1-18:0, 2-16:1) diacylglycerol (1-16:1, 2-18:1) acyltransferase, ER membrane (EC 2.3.1.158), encoded by A0A1G4M916_LACFM.
- triglyceride (1-16:1, 2-18:1, 3-18:1) + 1-acylglycerophosphocholine (18:0) => diglyceride (1-16:1, 2-18:1) + phosphatidylcholine (1-18:0, 2-18:1) in the endoplasmic reticulum membrane. PC (1-18:0, 2-18:1) diacylglycerol (1-16:1, 2-18:1) acyltransferase, ER membrane (reversible) (EC 2.3.1.158), encoded by A0A1G4M916_LACFM.
- diglyceride (1-16:1, 2-18:1) + phosphatidylcholine (1-18:1, 2-16:1) => triglyceride (1-16:1, 2-18:1, 3-16:1) + 1-acylglycerophosphocholine (18:1) in the endoplasmic reticulum membrane. PC (1-18:1, 2-16:1) diacylglycerol (1-16:1, 2-18:1) acyltransferase, ER membrane (EC 2.3.1.158), encoded by A0A1G4M916_LACFM.
- triglyceride (1-16:1, 2-18:1, 3-18:1) + 1-acylglycerophosphocholine (18:1) => diglyceride (1-16:1, 2-18:1) + phosphatidylcholine (1-18:1, 2-18:1) in the endoplasmic reticulum membrane. PC (1-18:1, 2-18:1) diacylglycerol (1-16:1, 2-18:1) acyltransferase, ER membrane (reversible) (EC 2.3.1.158), encoded by A0A1G4M916_LACFM.
- diglyceride (1-16:1, 2-18:1) + phosphatidylcholine (1-16:0, 2-18:1) => triglyceride (1-16:1, 2-18:1, 3-18:1) + 1-acylglycerophosphocholine (16:0) in the endoplasmic reticulum membrane. PC (1-16:0, 2-18:1) diacylglycerol (1-16:1, 2-18:1) acyltransferase, ER membrane (EC 2.3.1.158), encoded by A0A1G4M916_LACFM.
- triglyceride (1-16:1, 2-18:1, 3-18:1) + 1-acylglycerophosphocholine (16:1) => diglyceride (1-16:1, 2-18:1) + phosphatidylcholine (1-16:1, 2-18:1) in the endoplasmic reticulum membrane. PC (1-16:1, 2-18:1) diacylglycerol (1-16:1, 2-18:1) acyltransferase, ER membrane (reversible) (EC 2.3.1.158), encoded by A0A1G4M916_LACFM.
- diglyceride (1-16:1, 2-18:1) + phosphatidylcholine (1-16:1, 2-18:1) => triglyceride (1-16:1, 2-18:1, 3-18:1) + 1-acylglycerophosphocholine (16:1) in the endoplasmic reticulum membrane. PC (1-16:1, 2-18:1) diacylglycerol (1-16:1, 2-18:1) acyltransferase, ER membrane (EC 2.3.1.158), encoded by A0A1G4M916_LACFM.
- triglyceride (1-18:0, 2-18:1, 3-16:1) + 1-acylglycerophosphocholine (16:1) => diglyceride (1-18:0, 2-18:1) + phosphatidylcholine (1-16:1, 2-16:1) in the endoplasmic reticulum membrane. PC (1-16:1, 2-16:1) diacylglycerol (1-18:0, 2-18:1) acyltransferase, ER membrane (reversible) (EC 2.3.1.158), encoded by A0A1G4M916_LACFM.
- palmitoyl-CoA + diglyceride (1-18:0, 2-18:1) => CoA + triglyceride (1-18:0, 2-18:1, 3-16:0) in the endoplasmic reticulum membrane. diacylglycerol acyltransferase (1-18:0, 2-18:1, 3-16:0), ER membrane (EC 2.3.1.20, 2.3.1.22, 2.3.1.26), encoded by A0A1G4M8Z6_LACFM.
- palmitoleoyl-CoA(4-) + diglyceride (1-18:0, 2-18:1) => CoA + triglyceride (1-18:0, 2-18:1, 3-16:1) in the endoplasmic reticulum membrane. diacylglycerol acyltransferase (1-18:0, 2-18:1, 3-16:1), ER membrane (EC 2.3.1.20, 2.3.1.22, 2.3.1.26), encoded by A0A1G4M8Z6_LACFM.
- triglyceride (1-18:0, 2-18:1, 3-16:1) + 1-acylglycerophosphoethanolamine (16:0) => diglyceride (1-18:0, 2-18:1) + phosphatidylethanolamine (1-16:0, 2-16:1) in the endoplasmic reticulum membrane. PE (1-16:0, 2-16:1) diacylglycerol (1-18:0, 2-18:1) acyltransferase, ER membrane (reversible) (EC 2.3.1.158), encoded by A0A1G4M916_LACFM.
- stearoyl-CoA + diglyceride (1-18:0, 2-18:1) => CoA + triglyceride (1-18:0, 2-18:1, 3-18:0) in the endoplasmic reticulum membrane. diacylglycerol acyltransferase (1-18:0, 2-18:1, 3-18:0), ER membrane (EC 2.3.1.20, 2.3.1.22, 2.3.1.26), encoded by A0A1G4M8Z6_LACFM.
- oleoyl-CoA + diglyceride (1-18:0, 2-18:1) => CoA + triglyceride (1-18:0, 2-18:1, 3-18:1) in the endoplasmic reticulum membrane. diacylglycerol acyltransferase (1-18:0, 2-18:1, 3-18:1), ER membrane (EC 2.3.1.20, 2.3.1.22, 2.3.1.26), encoded by A0A1G4M8Z6_LACFM.
- triglyceride (1-18:0, 2-18:1, 3-18:1) + 1-acylglycerophosphoethanolamine (16:0) => diglyceride (1-18:0, 2-18:1) + phosphatidylethanolamine (1-16:0, 2-18:1) in the endoplasmic reticulum membrane. PE (1-16:0, 2-18:1) diacylglycerol (1-18:0, 2-18:1) acyltransferase, ER membrane (reversible) (EC 2.3.1.158), encoded by A0A1G4M916_LACFM.
- diglyceride (1-18:0, 2-18:1) + phosphatidylethanolamine (1-16:0, 2-16:1) => triglyceride (1-18:0, 2-18:1, 3-16:1) + 1-acylglycerophosphoethanolamine (16:0) in the endoplasmic reticulum membrane. PE (1-16:0, 2-16:1) diacylglycerol (1-18:0, 2-18:1) acyltransferase, ER membrane (EC 2.3.1.158), encoded by A0A1G4M916_LACFM.
- triglyceride (1-18:0, 2-18:1, 3-16:1) + 1-acylglycerophosphoethanolamine (16:1) => diglyceride (1-18:0, 2-18:1) + phosphatidylethanolamine (1-16:1, 2-16:1) in the endoplasmic reticulum membrane. PE (1-16:1, 2-16:1) diacylglycerol (1-18:0, 2-18:1) acyltransferase, ER membrane (reversible) (EC 2.3.1.158), encoded by A0A1G4M916_LACFM.
- diglyceride (1-18:0, 2-18:1) + phosphatidylethanolamine (1-16:1, 2-16:1) => triglyceride (1-18:0, 2-18:1, 3-16:1) + 1-acylglycerophosphoethanolamine (16:1) in the endoplasmic reticulum membrane. PE (1-16:1, 2-16:1) diacylglycerol (1-18:0, 2-18:1) acyltransferase, ER membrane (EC 2.3.1.158), encoded by A0A1G4M916_LACFM.
- triglyceride (1-18:0, 2-18:1, 3-16:1) + 1-acylglycerophosphoethanolamine (18:0) => diglyceride (1-18:0, 2-18:1) + phosphatidylethanolamine (1-18:0, 2-16:1) in the endoplasmic reticulum membrane. PE (1-18:0, 2-16:1) diacylglycerol (1-18:0, 2-18:1) acyltransferase, ER membrane (reversible) (EC 2.3.1.158), encoded by A0A1G4M916_LACFM.
- diglyceride (1-18:0, 2-18:1) + phosphatidylethanolamine (1-18:0, 2-16:1) => triglyceride (1-18:0, 2-18:1, 3-16:1) + 1-acylglycerophosphoethanolamine (18:0) in the endoplasmic reticulum membrane. PE (1-18:0, 2-16:1) diacylglycerol (1-18:0, 2-18:1) acyltransferase, ER membrane (EC 2.3.1.158), encoded by A0A1G4M916_LACFM.
- triglyceride (1-18:0, 2-18:1, 3-16:1) + 1-acylglycerophosphoethanolamine (18:1) => diglyceride (1-18:0, 2-18:1) + phosphatidylethanolamine (1-18:1, 2-16:1) in the endoplasmic reticulum membrane. PE (1-18:1, 2-16:1) diacylglycerol (1-18:0, 2-18:1) acyltransferase, ER membrane (reversible) (EC 2.3.1.158), encoded by A0A1G4M916_LACFM.
- diglyceride (1-18:0, 2-18:1) + phosphatidylethanolamine (1-18:1, 2-16:1) => triglyceride (1-18:0, 2-18:1, 3-16:1) + 1-acylglycerophosphoethanolamine (18:1) in the endoplasmic reticulum membrane. PE (1-18:1, 2-16:1) diacylglycerol (1-18:0, 2-18:1) acyltransferase, ER membrane (EC 2.3.1.158), encoded by A0A1G4M916_LACFM.
- triglyceride (1-18:0, 2-18:1, 3-16:1) + 1-acylglycerophosphocholine (16:0) => diglyceride (1-18:0, 2-18:1) + phosphatidylcholine (1-16:0, 2-16:1) in the endoplasmic reticulum membrane. PC (1-16:0, 2-16:1) diacylglycerol (1-18:0, 2-18:1) acyltransferase, ER membrane (reversible) (EC 2.3.1.158), encoded by A0A1G4M916_LACFM.
- diglyceride (1-18:0, 2-18:1) + phosphatidylethanolamine (1-16:0, 2-18:1) => triglyceride (1-18:0, 2-18:1, 3-18:1) + 1-acylglycerophosphoethanolamine (16:0) in the endoplasmic reticulum membrane. PE (1-16:0, 2-18:1) diacylglycerol (1-18:0, 2-18:1) acyltransferase, ER membrane (EC 2.3.1.158), encoded by A0A1G4M916_LACFM.
- triglyceride (1-18:0, 2-18:1, 3-18:1) + 1-acylglycerophosphoethanolamine (16:1) => diglyceride (1-18:0, 2-18:1) + phosphatidylethanolamine (1-16:1, 2-18:1) in the endoplasmic reticulum membrane. PE (1-16:1, 2-18:1) diacylglycerol (1-18:0, 2-18:1) acyltransferase, ER membrane (reversible) (EC 2.3.1.158), encoded by A0A1G4M916_LACFM.
- diglyceride (1-18:0, 2-18:1) + phosphatidylethanolamine (1-16:1, 2-18:1) => triglyceride (1-18:0, 2-18:1, 3-18:1) + 1-acylglycerophosphoethanolamine (16:1) in the endoplasmic reticulum membrane. PE (1-16:1, 2-18:1) diacylglycerol (1-18:0, 2-18:1) acyltransferase, ER membrane (EC 2.3.1.158), encoded by A0A1G4M916_LACFM.
- triglyceride (1-18:0, 2-18:1, 3-18:1) + 1-acylglycerophosphoethanolamine (18:0) => diglyceride (1-18:0, 2-18:1) + phosphatidylethanolamine (1-18:0, 2-18:1) in the endoplasmic reticulum membrane. PE (1-18:0, 2-18:1) diacylglycerol (1-18:0, 2-18:1) acyltransferase, ER membrane (reversible) (EC 2.3.1.158), encoded by A0A1G4M916_LACFM.
- diglyceride (1-18:0, 2-18:1) + phosphatidylethanolamine (1-18:0, 2-18:1) => triglyceride (1-18:0, 2-18:1, 3-18:1) + 1-acylglycerophosphoethanolamine (18:0) in the endoplasmic reticulum membrane. PE (1-18:0, 2-18:1) diacylglycerol (1-18:0, 2-18:1) acyltransferase, ER membrane (EC 2.3.1.158), encoded by A0A1G4M916_LACFM.
- triglyceride (1-18:0, 2-18:1, 3-18:1) + 1-acylglycerophosphoethanolamine (18:1) => diglyceride (1-18:0, 2-18:1) + phosphatidylethanolamine (1-18:1, 2-18:1) in the endoplasmic reticulum membrane. PE (1-18:1, 2-18:1) diacylglycerol (1-18:0, 2-18:1) acyltransferase, ER membrane (reversible) (EC 2.3.1.158), encoded by A0A1G4M916_LACFM.
- diglyceride (1-18:0, 2-18:1) + phosphatidylethanolamine (1-18:1, 2-18:1) => triglyceride (1-18:0, 2-18:1, 3-18:1) + 1-acylglycerophosphoethanolamine (18:1) in the endoplasmic reticulum membrane. PE (1-18:1, 2-18:1) diacylglycerol (1-18:0, 2-18:1) acyltransferase, ER membrane (EC 2.3.1.158), encoded by A0A1G4M916_LACFM.
- triglyceride (1-18:0, 2-18:1, 3-18:1) + 1-acylglycerophosphocholine (16:0) => diglyceride (1-18:0, 2-18:1) + phosphatidylcholine (1-16:0, 2-18:1) in the endoplasmic reticulum membrane. PC (1-16:0, 2-18:1) diacylglycerol (1-18:0, 2-18:1) acyltransferase, ER membrane (reversible) (EC 2.3.1.158), encoded by A0A1G4M916_LACFM.
- diglyceride (1-18:0, 2-18:1) + phosphatidylcholine (1-16:0, 2-16:1) => triglyceride (1-18:0, 2-18:1, 3-16:1) + 1-acylglycerophosphocholine (16:0) in the endoplasmic reticulum membrane. PC (1-16:0, 2-16:1) diacylglycerol (1-18:0, 2-18:1) acyltransferase, ER membrane (EC 2.3.1.158), encoded by A0A1G4M916_LACFM.
- triglyceride (1-18:0, 2-18:1, 3-16:1) + 1-acylglycerophosphocholine (18:0) => diglyceride (1-18:0, 2-18:1) + phosphatidylcholine (1-18:0, 2-16:1) in the endoplasmic reticulum membrane. PC (1-18:0, 2-16:1) diacylglycerol (1-18:0, 2-18:1) acyltransferase, ER membrane (reversible) (EC 2.3.1.158), encoded by A0A1G4M916_LACFM.
- diglyceride (1-18:0, 2-18:1) + phosphatidylcholine (1-16:1, 2-16:1) => triglyceride (1-18:0, 2-18:1, 3-16:1) + 1-acylglycerophosphocholine (16:1) in the endoplasmic reticulum membrane. PC (1-16:1, 2-16:1) diacylglycerol (1-18:0, 2-18:1) acyltransferase, ER membrane (EC 2.3.1.158), encoded by A0A1G4M916_LACFM.
- triglyceride (1-18:0, 2-18:1, 3-16:1) + 1-acylglycerophosphocholine (18:1) => diglyceride (1-18:0, 2-18:1) + phosphatidylcholine (1-18:1, 2-16:1) in the endoplasmic reticulum membrane. PC (1-18:1, 2-16:1) diacylglycerol (1-18:0, 2-18:1) acyltransferase, ER membrane (reversible) (EC 2.3.1.158), encoded by A0A1G4M916_LACFM.
- diglyceride (1-18:0, 2-18:1) + phosphatidylcholine (1-18:0, 2-16:1) => triglyceride (1-18:0, 2-18:1, 3-16:1) + 1-acylglycerophosphocholine (18:0) in the endoplasmic reticulum membrane. PC (1-18:0, 2-16:1) diacylglycerol (1-18:0, 2-18:1) acyltransferase, ER membrane (EC 2.3.1.158), encoded by A0A1G4M916_LACFM.
- triglyceride (1-18:0, 2-18:1, 3-18:1) + 1-acylglycerophosphocholine (18:0) => diglyceride (1-18:0, 2-18:1) + phosphatidylcholine (1-18:0, 2-18:1) in the endoplasmic reticulum membrane. PC (1-18:0, 2-18:1) diacylglycerol (1-18:0, 2-18:1) acyltransferase, ER membrane (reversible) (EC 2.3.1.158), encoded by A0A1G4M916_LACFM.
- diglyceride (1-18:0, 2-18:1) + phosphatidylcholine (1-18:1, 2-16:1) => triglyceride (1-18:0, 2-18:1, 3-16:1) + 1-acylglycerophosphocholine (18:1) in the endoplasmic reticulum membrane. PC (1-18:1, 2-16:1) diacylglycerol (1-18:0, 2-18:1) acyltransferase, ER membrane (EC 2.3.1.158), encoded by A0A1G4M916_LACFM.
- triglyceride (1-18:0, 2-18:1, 3-18:1) + 1-acylglycerophosphocholine (18:1) => diglyceride (1-18:0, 2-18:1) + phosphatidylcholine (1-18:1, 2-18:1) in the endoplasmic reticulum membrane. PC (1-18:1, 2-18:1) diacylglycerol (1-18:0, 2-18:1) acyltransferase, ER membrane (reversible) (EC 2.3.1.158), encoded by A0A1G4M916_LACFM.
- diglyceride (1-18:0, 2-18:1) + phosphatidylcholine (1-16:0, 2-18:1) => triglyceride (1-18:0, 2-18:1, 3-18:1) + 1-acylglycerophosphocholine (16:0) in the endoplasmic reticulum membrane. PC (1-16:0, 2-18:1) diacylglycerol (1-18:0, 2-18:1) acyltransferase, ER membrane (EC 2.3.1.158), encoded by A0A1G4M916_LACFM.
- triglyceride (1-18:0, 2-18:1, 3-18:1) + 1-acylglycerophosphocholine (16:1) => diglyceride (1-18:0, 2-18:1) + phosphatidylcholine (1-16:1, 2-18:1) in the endoplasmic reticulum membrane. PC (1-16:1, 2-18:1) diacylglycerol (1-18:0, 2-18:1) acyltransferase, ER membrane (reversible) (EC 2.3.1.158), encoded by A0A1G4M916_LACFM.
- diglyceride (1-18:0, 2-18:1) + phosphatidylcholine (1-16:1, 2-18:1) => triglyceride (1-18:0, 2-18:1, 3-18:1) + 1-acylglycerophosphocholine (16:1) in the endoplasmic reticulum membrane. PC (1-16:1, 2-18:1) diacylglycerol (1-18:0, 2-18:1) acyltransferase, ER membrane (EC 2.3.1.158), encoded by A0A1G4M916_LACFM.
- triglyceride (1-18:1, 2-18:1, 3-16:1) + 1-acylglycerophosphocholine (16:1) => diglyceride (1-18:1, 2-18:1) + phosphatidylcholine (1-16:1, 2-16:1) in the endoplasmic reticulum membrane. PC (1-16:1, 2-16:1) diacylglycerol (1-18:1, 2-18:1) acyltransferase, ER membrane (reversible) (EC 2.3.1.158), encoded by A0A1G4M916_LACFM.
- palmitoyl-CoA + diglyceride (1-18:1, 2-18:1) => CoA + triglyceride (1-18:1, 2-18:1, 3-16:0) in the endoplasmic reticulum membrane. diacylglycerol acyltransferase (1-18:1, 2-18:1, 3-16:0), ER membrane (EC 2.3.1.20, 2.3.1.22, 2.3.1.26), encoded by A0A1G4M8Z6_LACFM.
- palmitoleoyl-CoA(4-) + diglyceride (1-18:1, 2-18:1) => CoA + triglyceride (1-18:1, 2-18:1, 3-16:1) in the endoplasmic reticulum membrane. diacylglycerol acyltransferase (1-18:1, 2-18:1, 3-16:1), ER membrane (EC 2.3.1.20, 2.3.1.22, 2.3.1.26), encoded by A0A1G4M8Z6_LACFM.
- triglyceride (1-18:1, 2-18:1, 3-16:1) + 1-acylglycerophosphoethanolamine (16:0) => diglyceride (1-18:1, 2-18:1) + phosphatidylethanolamine (1-16:0, 2-16:1) in the endoplasmic reticulum membrane. PE (1-16:0, 2-16:1) diacylglycerol (1-18:1, 2-18:1) acyltransferase, ER membrane (reversible) (EC 2.3.1.158), encoded by A0A1G4M916_LACFM.
- stearoyl-CoA + diglyceride (1-18:1, 2-18:1) => CoA + triglyceride (1-18:1, 2-18:1, 3-18:0) in the endoplasmic reticulum membrane. diacylglycerol acyltransferase (1-18:1, 2-18:1, 3-18:0), ER membrane (EC 2.3.1.20, 2.3.1.22, 2.3.1.26), encoded by A0A1G4M8Z6_LACFM.
- oleoyl-CoA + diglyceride (1-18:1, 2-18:1) => CoA + triglyceride (1-18:1, 2-18:1, 3-18:1) in the endoplasmic reticulum membrane. diacylglycerol acyltransferase (1-18:1, 2-18:1, 3-18:1), ER membrane (EC 2.3.1.20, 2.3.1.22, 2.3.1.26), encoded by A0A1G4M8Z6_LACFM.
- triglyceride (1-18:1, 2-18:1, 3-18:1) + 1-acylglycerophosphoethanolamine (16:0) => diglyceride (1-18:1, 2-18:1) + phosphatidylethanolamine (1-16:0, 2-18:1) in the endoplasmic reticulum membrane. PE (1-16:0, 2-18:1) diacylglycerol (1-18:1, 2-18:1) acyltransferase, ER membrane (reversible) (EC 2.3.1.158), encoded by A0A1G4M916_LACFM.
- diglyceride (1-18:1, 2-18:1) + phosphatidylethanolamine (1-16:0, 2-16:1) => triglyceride (1-18:1, 2-18:1, 3-16:1) + 1-acylglycerophosphoethanolamine (16:0) in the endoplasmic reticulum membrane. PE (1-16:0, 2-16:1) diacylglycerol (1-18:1, 2-18:1) acyltransferase, ER membrane (EC 2.3.1.158), encoded by A0A1G4M916_LACFM.
- triglyceride (1-18:1, 2-18:1, 3-16:1) + 1-acylglycerophosphoethanolamine (16:1) => diglyceride (1-18:1, 2-18:1) + phosphatidylethanolamine (1-16:1, 2-16:1) in the endoplasmic reticulum membrane. PE (1-16:1, 2-16:1) diacylglycerol (1-18:1, 2-18:1) acyltransferase, ER membrane (reversible) (EC 2.3.1.158), encoded by A0A1G4M916_LACFM.
- diglyceride (1-18:1, 2-18:1) + phosphatidylethanolamine (1-16:1, 2-16:1) => triglyceride (1-18:1, 2-18:1, 3-16:1) + 1-acylglycerophosphoethanolamine (16:1) in the endoplasmic reticulum membrane. PE (1-16:1, 2-16:1) diacylglycerol (1-18:1, 2-18:1) acyltransferase, ER membrane (EC 2.3.1.158), encoded by A0A1G4M916_LACFM.
- triglyceride (1-18:1, 2-18:1, 3-16:1) + 1-acylglycerophosphoethanolamine (18:0) => diglyceride (1-18:1, 2-18:1) + phosphatidylethanolamine (1-18:0, 2-16:1) in the endoplasmic reticulum membrane. PE (1-18:0, 2-16:1) diacylglycerol (1-18:1, 2-18:1) acyltransferase, ER membrane (reversible) (EC 2.3.1.158), encoded by A0A1G4M916_LACFM.
- diglyceride (1-18:1, 2-18:1) + phosphatidylethanolamine (1-18:0, 2-16:1) => triglyceride (1-18:1, 2-18:1, 3-16:1) + 1-acylglycerophosphoethanolamine (18:0) in the endoplasmic reticulum membrane. PE (1-18:0, 2-16:1) diacylglycerol (1-18:1, 2-18:1) acyltransferase, ER membrane (EC 2.3.1.158), encoded by A0A1G4M916_LACFM.
- triglyceride (1-18:1, 2-18:1, 3-16:1) + 1-acylglycerophosphoethanolamine (18:1) => diglyceride (1-18:1, 2-18:1) + phosphatidylethanolamine (1-18:1, 2-16:1) in the endoplasmic reticulum membrane. PE (1-18:1, 2-16:1) diacylglycerol (1-18:1, 2-18:1) acyltransferase, ER membrane (reversible) (EC 2.3.1.158), encoded by A0A1G4M916_LACFM.
- diglyceride (1-18:1, 2-18:1) + phosphatidylethanolamine (1-18:1, 2-16:1) => triglyceride (1-18:1, 2-18:1, 3-16:1) + 1-acylglycerophosphoethanolamine (18:1) in the endoplasmic reticulum membrane. PE (1-18:1, 2-16:1) diacylglycerol (1-18:1, 2-18:1) acyltransferase, ER membrane (EC 2.3.1.158), encoded by A0A1G4M916_LACFM.
- triglyceride (1-18:1, 2-18:1, 3-16:1) + 1-acylglycerophosphocholine (16:0) => diglyceride (1-18:1, 2-18:1) + phosphatidylcholine (1-16:0, 2-16:1) in the endoplasmic reticulum membrane. PC (1-16:0, 2-16:1) diacylglycerol (1-18:1, 2-18:1) acyltransferase, ER membrane (reversible) (EC 2.3.1.158), encoded by A0A1G4M916_LACFM.
- diglyceride (1-18:1, 2-18:1) + phosphatidylethanolamine (1-16:0, 2-18:1) => triglyceride (1-18:1, 2-18:1, 3-18:1) + 1-acylglycerophosphoethanolamine (16:0) in the endoplasmic reticulum membrane. PE (1-16:0, 2-18:1) diacylglycerol (1-18:1, 2-18:1) acyltransferase, ER membrane (EC 2.3.1.158), encoded by A0A1G4M916_LACFM.
- triglyceride (1-18:1, 2-18:1, 3-18:1) + 1-acylglycerophosphoethanolamine (16:1) => diglyceride (1-18:1, 2-18:1) + phosphatidylethanolamine (1-16:1, 2-18:1) in the endoplasmic reticulum membrane. PE (1-16:1, 2-18:1) diacylglycerol (1-18:1, 2-18:1) acyltransferase, ER membrane (reversible) (EC 2.3.1.158), encoded by A0A1G4M916_LACFM.
- diglyceride (1-18:1, 2-18:1) + phosphatidylethanolamine (1-16:1, 2-18:1) => triglyceride (1-18:1, 2-18:1, 3-18:1) + 1-acylglycerophosphoethanolamine (16:1) in the endoplasmic reticulum membrane. PE (1-16:1, 2-18:1) diacylglycerol (1-18:1, 2-18:1) acyltransferase, ER membrane (EC 2.3.1.158), encoded by A0A1G4M916_LACFM.
- triglyceride (1-18:1, 2-18:1, 3-18:1) + 1-acylglycerophosphoethanolamine (18:0) => diglyceride (1-18:1, 2-18:1) + phosphatidylethanolamine (1-18:0, 2-18:1) in the endoplasmic reticulum membrane. PE (1-18:0, 2-18:1) diacylglycerol (1-18:1, 2-18:1) acyltransferase, ER membrane (reversible) (EC 2.3.1.158), encoded by A0A1G4M916_LACFM.
- diglyceride (1-18:1, 2-18:1) + phosphatidylethanolamine (1-18:0, 2-18:1) => triglyceride (1-18:1, 2-18:1, 3-18:1) + 1-acylglycerophosphoethanolamine (18:0) in the endoplasmic reticulum membrane. PE (1-18:0, 2-18:1) diacylglycerol (1-18:1, 2-18:1) acyltransferase, ER membrane (EC 2.3.1.158), encoded by A0A1G4M916_LACFM.
- triglyceride (1-18:1, 2-18:1, 3-18:1) + 1-acylglycerophosphoethanolamine (18:1) => diglyceride (1-18:1, 2-18:1) + phosphatidylethanolamine (1-18:1, 2-18:1) in the endoplasmic reticulum membrane. PE (1-18:1, 2-18:1) diacylglycerol (1-18:1, 2-18:1) acyltransferase, ER membrane (reversible) (EC 2.3.1.158), encoded by A0A1G4M916_LACFM.
- diglyceride (1-18:1, 2-18:1) + phosphatidylethanolamine (1-18:1, 2-18:1) => triglyceride (1-18:1, 2-18:1, 3-18:1) + 1-acylglycerophosphoethanolamine (18:1) in the endoplasmic reticulum membrane. PE (1-18:1, 2-18:1) diacylglycerol (1-18:1, 2-18:1) acyltransferase, ER membrane (EC 2.3.1.158), encoded by A0A1G4M916_LACFM.
- triglyceride (1-18:1, 2-18:1, 3-18:1) + 1-acylglycerophosphocholine (16:0) => diglyceride (1-18:1, 2-18:1) + phosphatidylcholine (1-16:0, 2-18:1) in the endoplasmic reticulum membrane. PC (1-16:0, 2-18:1) diacylglycerol (1-18:1, 2-18:1) acyltransferase, ER membrane (reversible) (EC 2.3.1.158), encoded by A0A1G4M916_LACFM.
- diglyceride (1-18:1, 2-18:1) + phosphatidylcholine (1-16:0, 2-16:1) => triglyceride (1-18:1, 2-18:1, 3-16:1) + 1-acylglycerophosphocholine (16:0) in the endoplasmic reticulum membrane. PC (1-16:0, 2-16:1) diacylglycerol (1-18:1, 2-18:1) acyltransferase, ER membrane (EC 2.3.1.158), encoded by A0A1G4M916_LACFM.
- triglyceride (1-18:1, 2-18:1, 3-16:1) + 1-acylglycerophosphocholine (18:0) => diglyceride (1-18:1, 2-18:1) + phosphatidylcholine (1-18:0, 2-16:1) in the endoplasmic reticulum membrane. PC (1-18:0, 2-16:1) diacylglycerol (1-18:1, 2-18:1) acyltransferase, ER membrane (reversible) (EC 2.3.1.158), encoded by A0A1G4M916_LACFM.
- diglyceride (1-18:1, 2-18:1) + phosphatidylcholine (1-16:1, 2-16:1) => triglyceride (1-18:1, 2-18:1, 3-16:1) + 1-acylglycerophosphocholine (16:1) in the endoplasmic reticulum membrane. PC (1-16:1, 2-16:1) diacylglycerol (1-18:1, 2-18:1) acyltransferase, ER membrane (EC 2.3.1.158), encoded by A0A1G4M916_LACFM.
- triglyceride (1-18:1, 2-18:1, 3-16:1) + 1-acylglycerophosphocholine (18:1) => diglyceride (1-18:1, 2-18:1) + phosphatidylcholine (1-18:1, 2-16:1) in the endoplasmic reticulum membrane. PC (1-18:1, 2-16:1) diacylglycerol (1-18:1, 2-18:1) acyltransferase, ER membrane (reversible) (EC 2.3.1.158), encoded by A0A1G4M916_LACFM.
- diglyceride (1-18:1, 2-18:1) + phosphatidylcholine (1-18:0, 2-16:1) => triglyceride (1-18:1, 2-18:1, 3-16:1) + 1-acylglycerophosphocholine (18:0) in the endoplasmic reticulum membrane. PC (1-18:0, 2-16:1) diacylglycerol (1-18:1, 2-18:1) acyltransferase, ER membrane (EC 2.3.1.158), encoded by A0A1G4M916_LACFM.
- triglyceride (1-18:1, 2-18:1, 3-18:1) + 1-acylglycerophosphocholine (18:0) => diglyceride (1-18:1, 2-18:1) + phosphatidylcholine (1-18:0, 2-18:1) in the endoplasmic reticulum membrane. PC (1-18:0, 2-18:1) diacylglycerol (1-18:1, 2-18:1) acyltransferase, ER membrane (reversible) (EC 2.3.1.158), encoded by A0A1G4M916_LACFM.
- diglyceride (1-18:1, 2-18:1) + phosphatidylcholine (1-18:1, 2-16:1) => triglyceride (1-18:1, 2-18:1, 3-16:1) + 1-acylglycerophosphocholine (18:1) in the endoplasmic reticulum membrane. PC (1-18:1, 2-16:1) diacylglycerol (1-18:1, 2-18:1) acyltransferase, ER membrane (EC 2.3.1.158), encoded by A0A1G4M916_LACFM.
- triglyceride (1-18:1, 2-18:1, 3-18:1) + 1-acylglycerophosphocholine (18:1) => diglyceride (1-18:1, 2-18:1) + phosphatidylcholine (1-18:1, 2-18:1) in the endoplasmic reticulum membrane. PC (1-18:1, 2-18:1) diacylglycerol (1-18:1, 2-18:1) acyltransferase, ER membrane (reversible) (EC 2.3.1.158), encoded by A0A1G4M916_LACFM.
- diglyceride (1-18:1, 2-18:1) + phosphatidylcholine (1-16:0, 2-18:1) => triglyceride (1-18:1, 2-18:1, 3-18:1) + 1-acylglycerophosphocholine (16:0) in the endoplasmic reticulum membrane. PC (1-16:0, 2-18:1) diacylglycerol (1-18:1, 2-18:1) acyltransferase, ER membrane (EC 2.3.1.158), encoded by A0A1G4M916_LACFM.
- triglyceride (1-18:1, 2-18:1, 3-18:1) + 1-acylglycerophosphocholine (16:1) => diglyceride (1-18:1, 2-18:1) + phosphatidylcholine (1-16:1, 2-18:1) in the endoplasmic reticulum membrane. PC (1-16:1, 2-18:1) diacylglycerol (1-18:1, 2-18:1) acyltransferase, ER membrane (reversible) (EC 2.3.1.158), encoded by A0A1G4M916_LACFM.
- diglyceride (1-18:1, 2-18:1) + phosphatidylcholine (1-16:1, 2-18:1) => triglyceride (1-18:1, 2-18:1, 3-18:1) + 1-acylglycerophosphocholine (16:1) in the endoplasmic reticulum membrane. PC (1-16:1, 2-18:1) diacylglycerol (1-18:1, 2-18:1) acyltransferase, ER membrane (EC 2.3.1.158), encoded by A0A1G4M916_LACFM.
- diglyceride (1-18:1, 2-18:1) + phosphatidylcholine (1-18:0, 2-18:1) => triglyceride (1-18:1, 2-18:1, 3-18:1) + 1-acylglycerophosphocholine (18:0) in the endoplasmic reticulum membrane. PC (1-18:0, 2-18:1) diacylglycerol (1-18:1, 2-18:1) acyltransferase, ER membrane (EC 2.3.1.158), encoded by A0A1G4M916_LACFM.
- diglyceride (1-18:1, 2-18:1) + phosphatidylcholine (1-18:1, 2-18:1) => triglyceride (1-18:1, 2-18:1, 3-18:1) + 1-acylglycerophosphocholine (18:1) in the endoplasmic reticulum membrane. PC (1-18:1, 2-18:1) diacylglycerol (1-18:1, 2-18:1) acyltransferase, ER membrane (EC 2.3.1.158), encoded by A0A1G4M916_LACFM.
- diglyceride (1-16:0, 2-16:1) + phosphatidylcholine (1-18:1, 2-18:1) => triglyceride (1-16:0, 2-16:1, 3-18:1) + 1-acylglycerophosphocholine (18:1) in the endoplasmic reticulum membrane. PC (1-18:1, 2-18:1) diacylglycerol (1-16:0, 2-16:1) acyltransferase, ER membrane (EC 2.3.1.158), encoded by A0A1G4M916_LACFM.
- diglyceride (1-16:1, 2-16:1) + phosphatidylcholine (1-18:1, 2-18:1) => triglyceride (1-16:1, 2-16:1, 3-18:1) + 1-acylglycerophosphocholine (18:1) in the endoplasmic reticulum membrane. PC (1-18:1, 2-18:1) diacylglycerol (1-16:1, 2-16:1) acyltransferase, ER membrane (EC 2.3.1.158), encoded by A0A1G4M916_LACFM.
- diglyceride (1-18:0, 2-16:1) + phosphatidylcholine (1-18:1, 2-18:1) => triglyceride (1-18:0, 2-16:1, 3-18:1) + 1-acylglycerophosphocholine (18:1) in the endoplasmic reticulum membrane. PC (1-18:1, 2-18:1) diacylglycerol (1-18:0, 2-16:1) acyltransferase, ER membrane (EC 2.3.1.158), encoded by A0A1G4M916_LACFM.
- diglyceride (1-18:1, 2-16:1) + phosphatidylcholine (1-18:1, 2-18:1) => triglyceride (1-18:1, 2-16:1, 3-18:1) + 1-acylglycerophosphocholine (18:1) in the endoplasmic reticulum membrane. PC (1-18:1, 2-18:1) diacylglycerol (1-18:1, 2-16:1) acyltransferase, ER membrane (EC 2.3.1.158), encoded by A0A1G4M916_LACFM.
- diglyceride (1-16:0, 2-18:1) + phosphatidylcholine (1-18:1, 2-18:1) => triglyceride (1-16:0, 2-18:1, 3-18:1) + 1-acylglycerophosphocholine (18:1) in the endoplasmic reticulum membrane. PC (1-18:1, 2-18:1) diacylglycerol (1-16:0, 2-18:1) acyltransferase, ER membrane (EC 2.3.1.158), encoded by A0A1G4M916_LACFM.
- diglyceride (1-16:1, 2-18:1) + phosphatidylcholine (1-18:1, 2-18:1) => triglyceride (1-16:1, 2-18:1, 3-18:1) + 1-acylglycerophosphocholine (18:1) in the endoplasmic reticulum membrane. PC (1-18:1, 2-18:1) diacylglycerol (1-16:1, 2-18:1) acyltransferase, ER membrane (EC 2.3.1.158), encoded by A0A1G4M916_LACFM.
- diglyceride (1-18:0, 2-18:1) + phosphatidylcholine (1-18:1, 2-18:1) => triglyceride (1-18:0, 2-18:1, 3-18:1) + 1-acylglycerophosphocholine (18:1) in the endoplasmic reticulum membrane. PC (1-18:1, 2-18:1) diacylglycerol (1-18:0, 2-18:1) acyltransferase, ER membrane (EC 2.3.1.158), encoded by A0A1G4M916_LACFM.
- diglyceride (1-16:1, 2-16:1) + phosphatidylcholine (1-18:0, 2-18:1) => triglyceride (1-16:1, 2-16:1, 3-18:1) + 1-acylglycerophosphocholine (18:0) in the endoplasmic reticulum membrane. PC (1-18:0, 2-18:1) diacylglycerol (1-16:1, 2-16:1) acyltransferase, ER membrane (EC 2.3.1.158), encoded by A0A1G4M916_LACFM.
- diglyceride (1-18:0, 2-16:1) + phosphatidylcholine (1-18:0, 2-18:1) => triglyceride (1-18:0, 2-16:1, 3-18:1) + 1-acylglycerophosphocholine (18:0) in the endoplasmic reticulum membrane. PC (1-18:0, 2-18:1) diacylglycerol (1-18:0, 2-16:1) acyltransferase, ER membrane (EC 2.3.1.158), encoded by A0A1G4M916_LACFM.
- diglyceride (1-18:1, 2-16:1) + phosphatidylcholine (1-18:0, 2-18:1) => triglyceride (1-18:1, 2-16:1, 3-18:1) + 1-acylglycerophosphocholine (18:0) in the endoplasmic reticulum membrane. PC (1-18:0, 2-18:1) diacylglycerol (1-18:1, 2-16:1) acyltransferase, ER membrane (EC 2.3.1.158), encoded by A0A1G4M916_LACFM.
- diglyceride (1-16:0, 2-18:1) + phosphatidylcholine (1-18:0, 2-18:1) => triglyceride (1-16:0, 2-18:1, 3-18:1) + 1-acylglycerophosphocholine (18:0) in the endoplasmic reticulum membrane. PC (1-18:0, 2-18:1) diacylglycerol (1-16:0, 2-18:1) acyltransferase, ER membrane (EC 2.3.1.158), encoded by A0A1G4M916_LACFM.
- diglyceride (1-16:1, 2-18:1) + phosphatidylcholine (1-18:0, 2-18:1) => triglyceride (1-16:1, 2-18:1, 3-18:1) + 1-acylglycerophosphocholine (18:0) in the endoplasmic reticulum membrane. PC (1-18:0, 2-18:1) diacylglycerol (1-16:1, 2-18:1) acyltransferase, ER membrane (EC 2.3.1.158), encoded by A0A1G4M916_LACFM.
- diglyceride (1-18:0, 2-18:1) + phosphatidylcholine (1-18:0, 2-18:1) => triglyceride (1-18:0, 2-18:1, 3-18:1) + 1-acylglycerophosphocholine (18:0) in the endoplasmic reticulum membrane. PC (1-18:0, 2-18:1) diacylglycerol (1-18:0, 2-18:1) acyltransferase, ER membrane (EC 2.3.1.158), encoded by A0A1G4M916_LACFM.
- oleoyl-CoA + 1-acyl-sn-glycerol 3-phosphate (16:0) => pmet_r_2333 in the endoplasmic reticulum membrane. 1-acyl-sn-glycerol-3-phosphate acyltransferase (1-16:0, 2-18:1), ER membrane (arm), encoded by A0A1G4MD39_LACFM or A0A1G4MA38_LACFM.
- pmet_r_2333 [endoplasmic reticulum membrane] + 0.0037037 prot_A0A1G4MD39 [cytoplasm] => CoA [endoplasmic reticulum membrane] + phosphatidate (1-16:0, 2-18:1) [endoplasmic reticulum membrane]. 1-acyl-sn-glycerol-3-phosphate acyltransferase (1-16:0, 2-18:1), ER membrane (No1), encoded by A0A1G4MD39_LACFM.
- H2O + phosphatidate (1-16:0, 2-18:1) => phosphate + diglyceride (1-16:0, 2-18:1) in the endoplasmic reticulum membrane. PA phosphatase (1-16:0, 2-18:1), ER membrane (EC 3.1.3.4), encoded by A0A1G4MDL3_LACFM.
- pmet_r_2333 [endoplasmic reticulum membrane] + 0.0037037 prot_A0A1G4MA38 [cytoplasm] => CoA [endoplasmic reticulum membrane] + phosphatidate (1-16:0, 2-18:1) [endoplasmic reticulum membrane]. 1-acyl-sn-glycerol-3-phosphate acyltransferase (1-16:0, 2-18:1), ER membrane (No2), encoded by A0A1G4MA38_LACFM.
- palmitoleoyl-CoA(4-) + glycerol 3-phosphate => CoA + 1-acyl-sn-glycerol 3-phosphate (16:1) in the endoplasmic reticulum membrane. glycerol-3-phosphate acyltransferase (16:1), ER membrane (EC 2.3.1.15, 2.3.1.42), encoded by A0A1G4MEG2_LACFM or A0A1G4MAX2_LACFM.

Subsystem: Glycerolipid metabolism